Organism: Chlamydomonas reinhardtii
Source: MapMan bin assignment (PLAZA 5.0)

Component RPA1 (2):
- CHLRE_17g718850v5 (uncharacterized protein)
- CHLRE_16g651000v5 (uncharacterized protein)

Component RPA2 (1):
- CHLRE_02g100000v5 (uncharacterized protein)

MapMan bin: Cell cycle organisation > mitosis and meiosis > meiotic recombination > DNA strand exchange > RPA presynaptic filament assembly factor complex
Identifier: 13.3.5.4.4
Parent bin: Cell cycle organisation > mitosis and meiosis > meiotic recombination > DNA strand exchange
Child terms with annotated genes: Cell cycle organisation > mitosis and meiosis > meiotic recombination > DNA strand exchange > RPA presynaptic filament assembly factor complex > component RPA1 (2); Cell cycle organisation > mitosis and meiosis > meiotic recombination > DNA strand exchange > RPA presynaptic filament assembly factor complex > component RPA2 (1)
